1-deoxy-D-xylulose 5-phosphate biosynthesis in Gordonibacter urolithinfaciens

Class: Metabolic intermediate biosynthesis. Proteins placed by automatic annotation (unreviewed entries).

Sub-pathway: 1-deoxy-D-xylulose 5-phosphate from D-glyceraldehyde 3-phosphate and pyruvate
Step 1 of 1: 1-deoxy-D-xylulose-5-phosphate synthase (EC 2.2.1.7). Genes: dxs (GO738_14140, A0A6N8IMC9)
  D-glyceraldehyde 3-phosphate + pyruvate + H(+) = 1-deoxy-D-xylulose 5-phosphate + CO2 [RHEA:12605]
